# Enzyme classification > EC_5 isomerases > EC_5.4 intramolecular transferase

Organism: Vaccinium macrocarpon
Source: MapMan bin assignment (PLAZA 5.0)

Genes assigned to this bin (4):
- vmacro08741
- vmacro00581
- vmacro00579
- vmacro06735

Identifier: 50.5.4
Parent bin: Enzyme classification > EC_5 isomerases
